Pathway: Streptomycin biosynthesis - Thermoplasma volcanium
KEGG pathway tvo00521
Organism: Thermoplasma volcanium (Prokaryotes > Archaea > Thermoplasmatota > Thermoplasma)
Genes are placed on KEGG's reference pathway by orthology. The organism may not use every step.
Class: Metabolism > Biosynthesis of other secondary metabolites

Streptomycin is an aminocyclitol-aminoglycoside antibiotic produced by Streptomyces griseus. Streptomycin consists of aminocyclitol (streptidine), 6-deoxyhexose (streptose), and N-methyl-L-glucosamine moieties, which are formed by independent biosynthetic pathways. All of the moieties are derived from D-glucose. The streptidine moiety is synthesized via myo-inositol, which is then oxidized at C-1 and transaminated to give scyllo-inosamine. After phosphorylation, the compound is transamidinated by arginine. The same procedure is repeated at the C-3 position. The streptose moiety is made from D-glucose via a dTDP-glucose pathway. The exact biosynthetic route for the N-methyl-L-glucosamine moiety is unknown, though the biosynthetic gene cluster have been proposed.

[dTDP-L-Rha biosynthesis, Glc-1P => dTDP-L-Rha (module M00793, complete in this genome)]
1) D-Glucose 1-phosphate => dTDP-glucose. dTTP + D-Glucose 1-phosphate <=> Diphosphate + dTDP-glucose (R02328, EC 2.7.7.24). Catalysed by glucose-1-phosphate thymidylyltransferase: TVG0948272.
2) dTDP-glucose => dTDP-4-oxo-6-deoxy-D-glucose. dTDP-glucose <=> dTDP-4-oxo-6-deoxy-D-glucose + H2O (R06513, EC 4.2.1.46). Catalysed by dTDP-glucose 4,6-dehydratase: TVG0950610.
3) dTDP-4-oxo-6-deoxy-D-glucose <=> dTDP-4-dehydro-beta-L-rhamnose (R06514, EC 5.1.3.13). Catalysed by dTDP-4-dehydrorhamnose 3,5-epimerase: TVG0949657.
4) dTDP-4-dehydro-beta-L-rhamnose => dTDP-L-rhamnose. dTDP-L-rhamnose + NADP+ <=> dTDP-4-dehydro-beta-L-rhamnose + NADPH + H+ (R02777, EC 1.1.1.133). Catalysed by dTDP-4-dehydrorhamnose reductase: TVG0949121.

[Further reactions]
- D-Glucose 1-phosphate <=> D-Glucose 6-phosphate (R08639, EC 5.4.2.2). Catalysed by phosphomannomutase / phosphoglucomutase: TVG0612677.
- D-Glucose => D-Glucose 6-phosphate. ATP + D-Glucose <=> ADP + D-Glucose 6-phosphate (R00299, EC 2.7.1.2). Catalysed by glucokinase: TVG0742429.

[Compounds on the reference map, across all species]
D-Glucose; D-Glucose 6-phosphate; D-Glucose 1-phosphate; myo-Inositol; Streptomycin; dTDP-4-dehydro-beta-L-rhamnose; 2,4,6/3,5-Pentahydroxycyclohexanone; dTDP-glucose; Streptidine 6-phosphate; Streptomycin 6-phosphate; 1-Amino-1-deoxy-scyllo-inositol; Dihydrostreptomycin 6-phosphate; 1-Amino-1-deoxy-scyllo-inositol 4-phosphate; 1-Guanidino-1-deoxy-scyllo-inositol 4-phosphate; 1D-1-Guanidino-3-amino-1,3-dideoxy-scyllo-inositol; dTDP-L-rhamnose; dTDP-L-dihydrostreptose; 1D-myo-Inositol 3-phosphate; 1-Guanidino-1-deoxy-scyllo-inositol; 1D-1-Guanidino-1-deoxy-3-dehydro-scyllo-inositol; O-(1->4)-alpha-L-Dihydrostreptosyl-streptidine 6-phosphate; NDP-N-methyl-L-glucosamine; N1-Amidinostreptamine 6-phosphate; dTDP-4-oxo-6-deoxy-D-glucose

[Modules complete in this genome]
- dTDP-L-Rha biosynthesis, Glc-1P => dTDP-L-Rha (M00793)

[Related pathways]
- Polyketide sugar unit biosynthesis
